# Multi-process regulation > phosphatidylinositol and inositol phosphate system > degradation > SAC phosphoinositide phosphatase activities > SAC-group-II  phosphoinositide 3-/4-phosphatase

Organism: Lotus japonicus
Source: MapMan bin assignment (PLAZA 5.0)

Genes assigned to this bin (2):
- Lj1g0006734
- Lj2g0005015

Identifier: 27.5.2.7.2
Parent bin: Multi-process regulation > phosphatidylinositol and inositol phosphate system > degradation > SAC phosphoinositide phosphatase activities
